# RNA processing > pre-mRNA splicing > U2-type-intron-specific major spliceosome > U4/U6 U5 small nuclear ribonucleoprotein particle (snRNP) > protein factor (snRNP27)

Organism: Aegilops tauschii
Source: MapMan bin assignment (PLAZA 5.0)

Genes assigned to this bin (1):
- AET6Gv20870900

Identifier: 16.2.1.5.1
Parent bin: RNA processing > pre-mRNA splicing > U2-type-intron-specific major spliceosome > U4/U6 U5 small nuclear ribonucleoprotein particle (snRNP)
